A KEGG organism pathway
Organism: Globicephala melas (long-finned pilot whale) (Eukaryotes > Animals > Mammals > Artiodactyla)
Projected from a reference pathway through KEGG orthologs, so not all of it need apply to this organism.

Reaction sequence 1
1) Uracil <=> 5,6-Dihydrouracil. 5,6-Dihydrouracil + NADP+ <=> Uracil + NADPH + H+ (R00978, EC 1.3.1.2). Catalysed by dihydropyrimidine dehydrogenase (NADP+): DPYD (115859618).
2) 5,6-Dihydrouracil <=> 3-Ureidopropionate. 5,6-Dihydrouracil + H2O <=> 3-Ureidopropionate (R02269, EC 3.5.2.2). Catalysed by dihydropyrimidinase: DPYS (115856648).
3) 3-Ureidopropionate => beta-Alanine. 3-Ureidopropionate + H2O <=> beta-Alanine + CO2 + Ammonia (R00905, EC 3.5.1.6). Catalysed by beta-ureidopropionase: UPB1 (115841879).
4) New starting compound: Thymine <=> (R)-5,6-Dihydrothymine. (R)-5,6-Dihydrothymine + NADP+ <=> Thymine + NADPH + H+ (R01415, EC 1.3.1.2). Catalysed by dihydropyrimidine dehydrogenase (NADP+): DPYD.
5) (R)-5,6-Dihydrothymine <=> (R)-3-Ureidoisobutyrate. (R)-5,6-Dihydrothymine + H2O <=> (R)-3-Ureidoisobutyrate (R03055, EC 3.5.2.2). Catalysed by dihydropyrimidinase: DPYS.
6) (R)-3-Ureidoisobutyrate => (R)-3-Amino-2-methylpropanoate. (R)-3-Ureidoisobutyrate + H2O <=> (R)-3-Amino-2-methylpropanoate + CO2 + Ammonia (R04666, EC 3.5.1.6). Catalysed by beta-ureidopropionase: UPB1.

Reaction sequence 2
1) UMP <=> UDP. ATP + UMP <=> ADP + UDP (R00158, EC 2.7.4.14). Catalysed by UMP-CMP kinase: CMPK1 (115860383).
2) UDP <=> UTP. ATP + UDP <=> ADP + UTP (R00156, EC 2.7.4.6). Catalysed by nucleoside-diphosphate kinase: 115843553, NME1 (115843554), NME6 (115858813), NME3 (115861432), NME4 (115861487), NME7 (115863075); adenylate/nucleoside-diphosphate kinase: AK9 (115866936).
3) UTP => CTP. ATP + UTP + Ammonia <=> ADP + Orthophosphate + CTP (R00571, EC 6.3.4.2). Catalysed by CTP synthase: CTPS2 (115847911), CTPS1 (115859051). Alternatively: ATP + UTP + L-Glutamine + H2O <=> ADP + Orthophosphate + CTP + L-Glutamate (R00573, EC 6.3.4.2). Catalysed by CTP synthase: CTPS2, CTPS1.
4) CTP <=> CDP. ATP + CDP <=> ADP + CTP (R00570, EC 2.7.4.6). Catalysed by nucleoside-diphosphate kinase: 115843553, NME1, NME6, NME3, NME4, NME7; adenylate/nucleoside-diphosphate kinase: AK9.

Reaction sequence 3 (genes listed for only part of it)
1) UDP => dUDP. dUDP + Thioredoxin disulfide + H2O <=> Thioredoxin + UDP (R02018, EC 1.17.4.1). Catalysed by ribonucleoside-diphosphate reductase subunit M1: RRM1 (115839488); ribonucleoside-diphosphate reductase subunit M2: RRM2 (115846049), RRM2B (115856623).
2) dUDP <=> dUTP. ATP + dUDP <=> ADP + dUTP (R02331, EC 2.7.4.6). Catalysed by nucleoside-diphosphate kinase: 115843553, NME1, NME6, NME3, NME4, NME7; adenylate/nucleoside-diphosphate kinase: AK9.
3) dUTP => dUMP. Reaction R02100. No gene is listed for this step.
4) dUMP => dTMP. dUMP + 5,10-Methylenetetrahydrofolate <=> Dihydrofolate + dTMP (R02101, EC 2.1.1.45). Catalysed by thymidylate synthase: TYMS (115845027).
5) dTMP => dTDP. ATP + dTMP <=> ADP + dTDP (R02094, EC 2.7.4.9). Catalysed by dTMP kinase: DTYMK (115849251).
6) dTDP <=> dTTP. ATP + dTDP <=> ADP + dTTP (R02093, EC 2.7.4.6). Catalysed by nucleoside-diphosphate kinase: 115843553, NME1, NME6, NME3, NME4, NME7; adenylate/nucleoside-diphosphate kinase: AK9.

Reaction sequence 4
1) ADP => dADP. dADP + Thioredoxin disulfide + H2O <=> Thioredoxin + ADP (R02017, EC 1.17.4.1). Catalysed by ribonucleoside-diphosphate reductase subunit M1: RRM1; ribonucleoside-diphosphate reductase subunit M2: RRM2, RRM2B.
2) dADP => dATP. ATP + dADP <=> ADP + dATP (R01137, EC 2.7.4.6). Catalysed by nucleoside-diphosphate kinase: 115843553, NME1, NME6, NME3, NME4, NME7; adenylate/nucleoside-diphosphate kinase: AK9.
3) New starting compound: GDP => dGDP. dGDP + Thioredoxin disulfide + H2O <=> GDP + Thioredoxin (R02019, EC 1.17.4.1). Catalysed by ribonucleoside-diphosphate reductase subunit M1: RRM1; ribonucleoside-diphosphate reductase subunit M2: RRM2, RRM2B.
4) dGDP => dGTP. ATP + dGDP <=> ADP + dGTP (R01857, EC 2.7.4.6). Catalysed by nucleoside-diphosphate kinase: 115843553, NME1, NME6, NME3, NME4, NME7; adenylate/nucleoside-diphosphate kinase: AK9.
5) New starting compound: CDP => dCDP. dCDP + Thioredoxin disulfide + H2O <=> Thioredoxin + CDP (R02024, EC 1.17.4.1). Catalysed by ribonucleoside-diphosphate reductase subunit M1: RRM1; ribonucleoside-diphosphate reductase subunit M2: RRM2, RRM2B.
6) dCDP <=> dCTP. ATP + dCDP <=> ADP + dCTP (R02326, EC 2.7.4.6). Catalysed by nucleoside-diphosphate kinase: 115843553, NME1, NME6, NME3, NME4, NME7; adenylate/nucleoside-diphosphate kinase: AK9.
7) New starting compound: UDP => dUDP. Reaction R02018 (RRM1, RRM2, RRM2B), as in step 1 of reaction sequence 3.
8) dUDP <=> dUTP. Reaction R02331 (115843553, NME1, NME6, NME3, NME4, NME7, AK9), as in step 2 of reaction sequence 3.

Reaction sequence 5
1) L-Glutamine => Carbamoyl phosphate. 2 ATP + L-Glutamine + HCO3- + H2O <=> 2 ADP + Orthophosphate + L-Glutamate + Carbamoyl phosphate (R00575, EC 6.3.5.5). Catalysed by carbamoyl-phosphate synthase / aspartate carbamoyltransferase / dihydroorotase: CAD (115854215).
2) Carbamoyl phosphate => N-Carbamoyl-L-aspartate. Carbamoyl phosphate + L-Aspartate <=> Orthophosphate + N-Carbamoyl-L-aspartate (R01397, EC 2.1.3.2). Catalysed by carbamoyl-phosphate synthase / aspartate carbamoyltransferase / dihydroorotase: CAD.
3) N-Carbamoyl-L-aspartate <=> (S)-Dihydroorotate. (S)-Dihydroorotate + H2O <=> N-Carbamoyl-L-aspartate (R01993, EC 3.5.2.3). Catalysed by carbamoyl-phosphate synthase / aspartate carbamoyltransferase / dihydroorotase: CAD.
4) (S)-Dihydroorotate <=> Orotate. (S)-Dihydroorotate + Quinone <=> Orotate + Hydroquinone (R01868, EC 1.3.5.2). Catalysed by dihydroorotate dehydrogenase: DHODH (115856860).
5) Orotate + 5-Phospho-alpha-D-ribose 1-diphosphate <=> Orotidine 5'-phosphate. Orotidine 5'-phosphate + Diphosphate <=> Orotate + 5-Phospho-alpha-D-ribose 1-diphosphate (R01870, EC 2.4.2.10). Catalysed by uridine monophosphate synthetase: UMPS (115854498).
6) Orotidine 5'-phosphate => UMP. Orotidine 5'-phosphate <=> UMP + CO2 (R00965, EC 4.1.1.23). Catalysed by uridine monophosphate synthetase: UMPS.

Further reactions
  UMP => Uridine. UMP + H2O <=> Uridine + Orthophosphate (R00963, EC 3.1.3.5). Catalysed by 5'-nucleotidase: NT5DC4 (115842536), NT5C (115842609), NT5C1B (115854299), NT5M (115855738), NT5C1A (115857916), NT5C2 (115857959); 5'-nucleotidase: NT5E (115854815).
  Uridine => UMP. ATP + Uridine <=> ADP + UMP (R00964, EC 2.7.1.48). Catalysed by uridine kinase: UCK1 (115842978), UCKL1 (115844458), UCK2 (115863105).
  Uridine => UMP. UTP + Uridine <=> UDP + UMP (R00967). Catalysed by uridine kinase: UCK1, UCKL1, UCK2.
  Uridine => UMP. GTP + Uridine <=> GDP + UMP (R00968, EC 2.7.1.48). Catalysed by uridine kinase: UCK1, UCKL1, UCK2.
  Uridine => UMP. ITP + Uridine <=> IDP + UMP (R00970). Catalysed by uridine kinase: UCK1, UCKL1, UCK2.
  Uridine <=> Uracil. Uridine + Orthophosphate <=> Uracil + alpha-D-Ribose 1-phosphate (R01876, EC 2.4.2.3). Catalysed by uridine phosphorylase: UPP2 (115848999), UPP1 (115860994).
  Uridine => UMP. dGTP + Uridine <=> dGDP + UMP (R01880). Catalysed by uridine kinase: UCK1, UCKL1, UCK2.
  Uridine => UMP. dTTP + Uridine <=> dTDP + UMP (R02097). Catalysed by uridine kinase: UCK1, UCKL1, UCK2.
  Uridine => UMP. dCTP + Uridine <=> dCDP + UMP (R02327). Catalysed by uridine kinase: UCK1, UCKL1, UCK2.
  Uridine => UMP. dUTP + Uridine <=> dUDP + UMP (R02332). Catalysed by uridine kinase: UCK1, UCKL1, UCK2.
  UDP => UMP. UDP + H2O <=> UMP + Orthophosphate (R00155, EC 3.6.1.5, 3.6.1.6). Catalysed by apyrase: ENTPD3 (115846916), ENTPD1 (115857821); ectonucleoside triphosphate diphosphohydrolase 5/6: ENTPD5 (115839697), ENTPD6 (115861568); ectonucleoside triphosphate diphosphohydrolase 4: ENTPD4 (115864896).
  dUMP => dUDP. ATP + dUMP <=> ADP + dUDP (R02098, EC 2.7.4.9). Catalysed by dTMP kinase: DTYMK.
  dUMP => Deoxyuridine. dUMP + H2O <=> Deoxyuridine + Orthophosphate (R02102, EC 3.1.3.5, 3.1.3.89). Catalysed by 5'-nucleotidase: NT5DC4, NT5C, NT5C1B, NT5M, NT5C1A, NT5C2; 5'-deoxynucleotidase: HDDC2 (115851477); 5'-nucleotidase: NT5E.
  Deoxyuridine => dUMP. ATP + Deoxyuridine <=> ADP + dUMP (R02099, EC 2.7.1.21). Catalysed by thymidine kinase: TK1 (115842681), TK2 (115856978).
  Deoxyuridine <=> Uracil. Deoxyuridine + Orthophosphate <=> Uracil + 2-Deoxy-D-ribose 1-phosphate (R02484, EC 2.4.2.3). Catalysed by uridine phosphorylase: UPP2, UPP1.
  dTMP => Thymidine. dTMP + H2O <=> Thymidine + Orthophosphate (R01569, EC 3.1.3.5, 3.1.3.89). Catalysed by 5'-nucleotidase: NT5DC4, NT5C, NT5C1B, NT5M, NT5C1A, NT5C2; 5'-deoxynucleotidase: HDDC2; 5'-nucleotidase: NT5E.
  Thymidine => dTMP. ATP + Thymidine <=> ADP + dTMP (R01567, EC 2.7.1.21). Catalysed by thymidine kinase: TK1, TK2.
  dTDP => dTMP. dTDP + H2O <=> dTMP + Orthophosphate (R02092, EC 3.6.1.5). Catalysed by apyrase: ENTPD3, ENTPD1.
  dTTP => dTDP. dTTP + H2O <=> dTDP + Orthophosphate (R02095, EC 3.6.1.5). Catalysed by apyrase: ENTPD3, ENTPD1.
  dTTP => dTMP. dTTP + H2O <=> dTMP + Diphosphate (R11323, EC 3.6.1.9, 3.6.1.-). Catalysed by ectonucleotide pyrophosphatase/phosphodiesterase family member 1/3: ENPP1 (115851445), ENPP3 (115851446); putative bifunctional nucleoside triphosphate pyrophosphatase / methyltransferase: ASMTL (115842362).
  UTP => UDP. UTP + H2O <=> UDP + Orthophosphate (R00159, EC 3.6.1.5). Catalysed by apyrase: ENTPD3, ENTPD1.
  UTP => UMP. UTP + H2O <=> UMP + Diphosphate (R00662, EC 3.6.1.9, 3.6.1.-). Catalysed by ectonucleotide pyrophosphatase/phosphodiesterase family member 1/3: ENPP1, ENPP3; putative bifunctional nucleoside triphosphate pyrophosphatase / methyltransferase: ASMTL.
  CTP => CMP. CTP + H2O <=> CMP + Diphosphate (R00515, EC 3.6.1.9, 3.6.1.-). Catalysed by ectonucleotide pyrophosphatase/phosphodiesterase family member 1/3: ENPP1, ENPP3; putative bifunctional nucleoside triphosphate pyrophosphatase / methyltransferase: ASMTL.
  Cytidine => CMP. ATP + Cytidine <=> ADP + CMP (R00513, EC 2.7.1.48). Catalysed by uridine kinase: UCK1, UCKL1, UCK2.
  CMP => Cytidine. CMP + H2O <=> Cytidine + Orthophosphate (R00511, EC 3.1.3.5). Catalysed by 5'-nucleotidase: NT5DC4, NT5C, NT5C1B, NT5M, NT5C1A, NT5C2; 5'-nucleotidase: NT5E.
  Cytidine => CMP. UTP + Cytidine <=> UDP + CMP (R00516). Catalysed by uridine kinase: UCK1, UCKL1, UCK2.
  CMP <=> CDP. ATP + CMP <=> ADP + CDP (R00512, EC 2.7.4.14). Catalysed by UMP-CMP kinase: CMPK1.
  CDP => CMP. CDP + H2O <=> CMP + Orthophosphate (R00514, EC 3.6.1.5). Catalysed by apyrase: ENTPD3, ENTPD1.
  dCTP => dCMP. dCTP + H2O <=> dCMP + Diphosphate (R01668, EC 3.6.1.12). Catalysed by dCTP diphosphatase: DCTPP1 (115861204).
  dCMP => dUMP. dCMP + H2O <=> dUMP + Ammonia (R01663, EC 3.5.4.12). Catalysed by dCMP deaminase: DCTD (115838671).
  dCMP => Deoxycytidine. dCMP + H2O <=> Deoxycytidine + Orthophosphate (R01664, EC 3.1.3.5, 3.1.3.89). Catalysed by 5'-nucleotidase: NT5DC4, NT5C, NT5C1B, NT5M, NT5C1A, NT5C2; 5'-deoxynucleotidase: HDDC2; 5'-nucleotidase: NT5E.
  Deoxycytidine => dCMP. ATP + Deoxycytidine <=> ADP + dCMP (R01666, EC 2.7.1.74). Catalysed by deoxycitidine/deoxyadenosine/deoxyguanosine kinase: DCK (115864304).
  dCMP <=> dCDP. ATP + dCMP <=> ADP + dCDP (R01665, EC 2.7.4.14). Catalysed by UMP-CMP kinase: CMPK1.
  2'-Deoxy-5-hydroxymethylcytidine-5'-diphosphate => 2'-Deoxy-5-hydroxymethylcytidine-5'-triphosphate. 2'-Deoxy-5-hydroxymethylcytidine-5'-diphosphate + ATP <=> 2'-Deoxy-5-hydroxymethylcytidine-5'-triphosphate + ADP (R00139, EC 2.7.4.6). Catalysed by nucleoside-diphosphate kinase: 115843553, NME1, NME6, NME3, NME4, NME7.
  Deoxycytidine => Deoxyuridine. Deoxycytidine + H2O <=> Deoxyuridine + Ammonia (R02485, EC 3.5.4.5). Catalysed by cytidine deaminase: CDA (115863349).
  Cytidine => CMP. GTP + Cytidine <=> GDP + CMP (R00517, EC 2.7.1.48). Catalysed by uridine kinase: UCK1, UCKL1, UCK2.
  Cytidine => CMP. dATP + Cytidine <=> dADP + CMP (R01548). Catalysed by uridine kinase: UCK1, UCKL1, UCK2.
  Cytidine => Uridine. Cytidine + H2O <=> Uridine + Ammonia (R01878, EC 3.5.4.5). Catalysed by cytidine deaminase: CDA.
  Cytidine => CMP. dGTP + Cytidine <=> dGDP + CMP (R02091). Catalysed by uridine kinase: UCK1, UCKL1, UCK2.
  Cytidine => CMP. dCTP + Cytidine <=> dCDP + CMP (R02371). Catalysed by uridine kinase: UCK1, UCKL1, UCK2.
  Cytidine => CMP. dUTP + Cytidine <=> dUDP + CMP (R02372). Catalysed by uridine kinase: UCK1, UCKL1, UCK2.
  CTP => CDP. CTP + H2O <=> CDP + Orthophosphate (R00569, EC 3.6.1.5). Catalysed by apyrase: ENTPD3, ENTPD1.
  P1,P4-Bis(5'-uridyl) tetraphosphate => UTP. P1,P4-Bis(5'-uridyl) tetraphosphate + H2O <=> UTP + UMP (R00969, EC 3.6.1.17). Catalysed by bis(5'-nucleosidyl)-tetraphosphatase: NUDT2 (115840187).

This pathway is Pyrimidine metabolism - Globicephala melas (long-finned pilot whale).
KEGG pathway gmf00240
Class: Metabolism > Nucleotide metabolism

Modules complete in this genome
  Pyrimidine degradation, uracil => beta-alanine, thymine => 3-aminoisobutanoate (M00046)
  Pyrimidine ribonucleotide biosynthesis, UMP => UDP/UTP,CDP/CTP (M00052)
  Deoxyribonucleotide biosynthesis, ADP/GDP/CDP/UDP => dATP/dGTP/dCTP/dUTP (M00053)
  Pyrimidine deoxyribonucleotide biosynthesis, UDP => dTTP (M00938)
